Organism: Cryobacterium ruanii. Proteins placed by automatic annotation (unreviewed entries).

Sub-pathway: iminoaspartate from L-aspartate (oxidase route)
Step 1 of 1: L-aspartate oxidase (EC 1.4.3.16). Genes: nadB (E3T47_02750, A0A4R9AU24)
  L-aspartate + O2 = iminosuccinate + H2O2 [RHEA:25876]

Sub-pathway: nicotinate D-ribonucleotide from nicotinate
Step 1 of 1: nicotinate phosphoribosyltransferase (EC 6.3.4.21). Genes: E3T47_02865 (A0A4R9AT94)
  5-phospho-alpha-D-ribose 1-diphosphate + nicotinate + ATP + H2O = nicotinate beta-D-ribonucleotide + ADP + phosphate + diphosphate [RHEA:36163]

Sub-pathway: quinolinate from L-kynurenine
Step 2 of 3: kynureninase (EC 3.7.1.3). Genes: E3T47_13205 (A0A4R9AMW9)
  L-kynurenine + H2O = anthranilate + L-alanine + H(+) [RHEA:16813]
  3-hydroxy-L-kynurenine + H2O = 3-hydroxyanthranilate + L-alanine + H(+) [RHEA:25143]

Sub-pathway: quinolinate from iminoaspartate
Step 1 of 1: quinolinate synthase (EC 2.5.1.72). Genes: nadA (E3T47_02755, A0A4R9ASJ1)
  iminosuccinate + dihydroxyacetone phosphate = quinolinate + phosphate + 2 H2O + H(+) [RHEA:25888]

Sub-pathway: nicotinate D-ribonucleotide from quinolinate
Step 1 of 1: nicotinate-nucleotide diphosphorylase (carboxylating) (EC 2.4.2.19). Genes: E3T47_02745 (A0A4V3IU08)
  nicotinate beta-D-ribonucleotide + CO2 + diphosphate = quinolinate + 5-phospho-alpha-D-ribose 1-diphosphate + 2 H(+) [RHEA:12733]

Sub-pathway: deamido-NAD(+) from nicotinate D-ribonucleotide
Step 1 of 1: nicotinate-nucleotide adenylyltransferase (EC 2.7.7.18). Genes: nadD (E3T47_05465, A0A4R9AR72)
  nicotinate beta-D-ribonucleotide + ATP + H(+) = deamido-NAD(+) + diphosphate [RHEA:22860]

Sub-pathway: NAD(+) from deamido-NAD(+) (ammonia route)
Step 1 of 1: NAD(+) synthase (EC 6.3.1.5). Genes: nadE (E3T47_15620, A0A4R9AJ66)
  deamido-NAD(+) + NH4(+) + ATP = AMP + diphosphate + NAD(+) + H(+) [RHEA:21188]

Pathway: NAD(+) biosynthesis (cofactor biosynthesis) in Cryobacterium ruanii.
